Organism: Citrus clementina
Source: MapMan bin assignment (PLAZA 5.0)

Hydroxylase (5):
- LOC18033641 (abscisic acid 8'-hydroxylase 4)
- LOC18035645 (abscisic acid 8'-hydroxylase 2)
- LOC18036716 (abscisic acid 8'-hydroxylase 4)
- LOC18039758 (abscisic acid 8'-hydroxylase 1)
- LOC18042041 (abscisic acid 8'-hydroxylase 4)

MapMan bin: Phytohormone action > abscisic acid > conjugation and degradation
Identifier: 11.1.3
Parent bin: Phytohormone action > abscisic acid
Child terms with annotated genes: Phytohormone action > abscisic acid > conjugation and degradation > abscisic acid hydroxylase (5)
